1-deoxy-D-xylulose 5-phosphate biosynthesis in Rubritalea profundi

Class: Metabolic intermediate biosynthesis. Proteins placed by automatic annotation (unreviewed entries).

Sub-pathway: 1-deoxy-D-xylulose 5-phosphate from D-glyceraldehyde 3-phosphate and pyruvate
Step 1 of 1: 1-deoxy-D-xylulose-5-phosphate synthase (EC 2.2.1.7). Genes: dxs (BSZ32_16345, A0A2S7U4F7)
  D-glyceraldehyde 3-phosphate + pyruvate + H(+) = 1-deoxy-D-xylulose 5-phosphate + CO2 [RHEA:12605]
